Organism: Egretta garzetta. Proteins placed by automatic annotation (unreviewed entries).

Other members. Genes: Z169_09305 (A0A091JDQ5), Z169_14552 (A0A091JHQ7)

Pathway: phosphatidylethanolamine biosynthesis (phospholipid metabolism) in Egretta garzetta.
